A KEGG organism pathway
Organism: Candidatus Pseudothioglobus singularis (Prokaryotes > Bacteria > other Gammaproteobacteria > Pseudothioglobus)
Derived from the reference map by orthology, which does not show that the pathway is active here.

Reactions
* Digalactosylceramide => Galactosylceramide. Digalactosylceramide + H2O <=> Galactosylceramide + D-Galactose (R04019, EC 3.2.1.22). Catalysed by alpha-galactosidase: W908_05230.
* Gangliotriaosylceramide-II3 sulfate => Lactosylceramide sulfate. Gangliotriaosylceramide-II3 sulfate + H2O <=> Lactosylceramide sulfate + N-Acetyl-D-galactosamine (R12963, EC 3.2.1.52). Catalysed by hexosaminidase: W908_08175.
* Globoside => alpha-D-Galactosyl-(1->4)-beta-D-galactosyl-(1->4)-beta-D-glucosyl-(1<->1)-ceramide. alpha-D-Galactosyl-(1->4)-beta-D-galactosyl-(1->4)-beta-D-glucosyl-(1<->1)-ceramide + N-Acetyl-D-galactosamine <=> Globoside + H2O (R04184, EC 3.2.1.52). Catalysed by hexosaminidase: W908_08175.
* alpha-D-Galactosyl-(1->4)-beta-D-galactosyl-(1->4)-beta-D-glucosyl-(1<->1)-ceramide => Lactosylceramide. alpha-D-Galactosyl-(1->4)-beta-D-galactosyl-(1->4)-beta-D-glucosyl-(1<->1)-ceramide + H2O <=> D-Galactose + Lactosylceramide (R03618, EC 3.2.1.22). Catalysed by alpha-galactosidase: W908_05230.
* N-Acetyl-D-galactosaminyl-(N-acetylneuraminyl)-D-galactosyl-D-glucosylceramide => GM3. N-Acetyl-D-galactosaminyl-(N-acetylneuraminyl)-D-galactosyl-D-glucosylceramide + H2O <=> GM3 + N-Acetyl-D-galactosamine (R04586, EC 3.2.1.52). Catalysed by hexosaminidase: W908_08175.
* GA2 => Lactosylceramide. GA2 + H2O <=> Lactosylceramide + N-Acetyl-D-galactosamine (R03492, EC 3.2.1.52). Catalysed by hexosaminidase: W908_08175.

Name of this pathway: Sphingolipid metabolism - Candidatus Pseudothioglobus singularis
KEGG pathway tsn00600
Class: Metabolism > Lipid metabolism
